Macrococcoides canis IMD0709
============================

Carbohydrate-active enzymes of this genome, by CAZy family (locus or protein name [GenBank protein]).
Taxonomy ID: 1855823
Lineage: cellular organisms; Bacteria; Bacillati; Bacillota; Bacilli; Caryophanales; Staphylococcaceae; Macrococcoides
Glycoside Hydrolases (GH) in 13 proteins; GlycosylTransferases (GT) in 18 proteins; Carbohydrate Esterases (CE) in 1 proteins; Carbohydrate-Binding Modules (CBM) in 8 proteins

GH3 (1): KFV10_07415 (NagZ) (fragment) [UTH10744.1]
GH13 (3): KFV10_02295 [UTH11971.1]; KFV10_01390 [UTH11794.1]; KFV10_11810 (TreC) [UTH11513.1]
GH73 (2): KFV10_04280 [UTH12327.1]; KFV10_08885 [UTH11022.1]
GHnc (2): KFV10_05035 [UTH12465.1]; KFV10_04020 [UTH12278.1]
GHnc+CBM50+CBM50 (1): KFV10_08265 [UTH10902.1]
GT2 (1): KFV10_05275 [UTH12513.1]
GT4 (7): KFV10_04305 [UTH12332.1]; KFV10_04330 [UTH12337.1]; KFV10_04385 [UTH12346.1]; KFV10_06370 (BshA) [UTH10547.1]; KFV10_04310 [UTH12333.1]; KFV10_04375 [UTH12344.1]; KFV10_04320 [UTH12335.1]
GT5 (1): KFV10_05005 [UTH12668.1]
GT28 (2): KFV10_06170 [UTH10510.1]; KFV10_04200 [UTH12311.1]
GT35 (1): KFV10_05010 [UTH12460.1]
GT51 (3): KFV10_08570 [UTH10962.1]; KFV10_06330 [UTH10539.1]; KFV10_09700 [UTH11140.1]
GT119 (2): KFV10_10630 [UTH11309.1]; KFV10_04720 [UTH12407.1]
GT121 (1): KFV10_04395 [UTH12348.1]
CE4 (1): KFV10_04410 (IcaB) [UTH12350.1]
CBM48+GH13 (2): KFV10_04985 (PulA) [UTH12457.1]; KFV10_04990 (GlgB) [UTH12458.1]
CBM50 (1): KFV10_06510 [UTH10574.1]
CBM50+CBM50 (1): KFV10_03500 [UTH12183.1]
CBM50+CBM50+CBM50 (1): KFV10_11035 [UTH11385.1]
CBM50+CBM50+GHnc (2): KFV10_10675 [UTH11316.1]; KFV10_10670 [UTH11315.1]